# D-Amino acid metabolism - Microbispora hainanensis
KEGG pathway mhai00470
Organism: Microbispora hainanensis (Prokaryotes > Bacteria > Actinomycetota > Microbispora)
The steps and any description are KEGG's general ones. This genome's genes are matched to them by orthology.
Class: Metabolism > Metabolism of other amino acids

## Reactions
* cis-4-Hydroxy-D-proline => 1-Pyrroline-4-hydroxy-2-carboxylate. cis-4-Hydroxy-D-proline + Acceptor <=> 1-Pyrroline-4-hydroxy-2-carboxylate + Reduced acceptor (R11428, EC 1.5.99.-). Catalysed by D-hydroxyproline dehydrogenase subunit alpha: OHB01_18645.
* D-Arginine => D-Ornithine. D-Arginine + H2O <=> D-Ornithine + Urea (R02458, EC 3.5.3.10). Catalysed by guanidinobutyrase / D-arginase: speB (OHB01_20715).
* L-Alanine <=> D-Alanine (R00401, EC 5.1.1.1). Catalysed by alanine racemase: alr (OHB01_16225).
* D-Alanine => D-Alanyl-D-alanine. ATP + 2 D-Alanine <=> ADP + Orthophosphate + D-Alanyl-D-alanine (R01150, EC 6.3.2.4). Catalysed by D-alanine-D-alanine ligase: OHB01_02665, OHB01_09900.
* D-Glutamine => D-Glutamate. D-Glutamine + H2O <=> D-Glutamate + Ammonia (R01579, EC 3.5.1.2). Catalysed by phosphoribosylformylglycinamidine synthase subunit PurQ / glutaminase: purQ (OHB01_06820).
* D-Glutamate => UDP-N-acetylmuramoyl-L-alanyl-D-glutamate. ATP + UDP-N-acetylmuramoyl-L-alanine + D-Glutamate <=> ADP + Orthophosphate + UDP-N-acetylmuramoyl-L-alanyl-D-glutamate (R02783, EC 6.3.2.9). Catalysed by UDP-N-acetylmuramoylalanine--D-glutamate ligase: murD (OHB01_24205).
* L-Glutamate <=> D-Glutamate (R00260, EC 5.1.1.3). Catalysed by glutamate racemase: murI (OHB01_20185).
* D-Phenylalanine => Phenylpyruvate. D-Phenylalanine + H2O + Quinone <=> Phenylpyruvate + Ammonia + Hydroquinone (R01374, EC 1.4.5.1). Catalysed by D-amino-acid dehydrogenase: OHB01_03970.
* LL-2,6-Diaminoheptanedioate <=> meso-2,6-Diaminoheptanedioate (R02735, EC 5.1.1.7). Catalysed by diaminopimelate epimerase: dapF (OHB01_21875).
* meso-2,6-Diaminoheptanedioate => L-Lysine. meso-2,6-Diaminoheptanedioate <=> L-Lysine + CO2 (R00451, EC 4.1.1.20). Catalysed by diaminopimelate decarboxylase: OHB01_01340, OHB01_04155, lysA (OHB01_19760), lysA (OHB01_32755).
